Organism: Chryseobacterium elymi. Proteins placed by automatic annotation (unreviewed entries).

Member: D-alanine--D-alanine ligase (EC 6.3.2.4). Genes: ddl (DRF60_18745, A0A3D9D7G1)
  2 D-alanine + ATP = D-alanyl-D-alanine + ADP + phosphate + H(+) [RHEA:11224]
Member: UDP-N-acetylmuramate dehydrogenase (EC 1.3.1.98). Genes: murB (DRF60_14725, A0A3D9DDR2)
  UDP-N-acetyl-alpha-D-muramate + NADP(+) = UDP-N-acetyl-3-O-(1-carboxyvinyl)-alpha-D-glucosamine + NADPH + H(+) [RHEA:12248]
Member: glutamate racemase (EC 5.1.1.3). Genes: murI (DRF60_18775, A0A3D9D7F2)
  L-glutamate = D-glutamate [RHEA:12813]
Member: UDP-N-acetylmuramoyl-L-alanine--D-glutamate ligase (EC 6.3.2.9). Genes: murD (DRF60_15865, A0A3D9DBP0)
  UDP-N-acetyl-alpha-D-muramoyl-L-alanine + D-glutamate + ATP = UDP-N-acetyl-alpha-D-muramoyl-L-alanyl-D-glutamate + ADP + phosphate + H(+) [RHEA:16429]
Member: UDP-N-acetylglucosamine 1-carboxyvinyltransferase (EC 2.5.1.7). Genes: murA (DRF60_14770, A0A3D9DDQ7)
  phosphoenolpyruvate + UDP-N-acetyl-alpha-D-glucosamine = UDP-N-acetyl-3-O-(1-carboxyvinyl)-alpha-D-glucosamine + phosphate [RHEA:18681]
Member: UDP-N-acetylmuramate--L-alanine ligase (EC 6.3.2.8). Genes: murC (DRF60_15880, A0A3D9DBR4)
  UDP-N-acetyl-alpha-D-muramate + L-alanine + ATP = UDP-N-acetyl-alpha-D-muramoyl-L-alanine + ADP + phosphate + H(+) [RHEA:23372]
Member: UDP-N-acetylmuramoyl-L-alanyl-D-glutamate--2,6-diaminopimelate ligase (EC 6.3.2.13). Genes: murE (DRF60_15855, A0A3D9DBN5)
  UDP-N-acetyl-alpha-D-muramoyl-L-alanyl-D-glutamate + meso-2,6-diaminopimelate + ATP = UDP-N-acetyl-alpha-D-muramoyl-L-alanyl-gamma-D-glutamyl-meso-2,6-diaminopimelate + ADP + phosphate + H(+) [RHEA:23676]
Member: peptidoglycan glycosyltransferase (EC 2.4.99.28). Genes: mtgA (DRF60_03405, A0A3D9DPU4)
  [GlcNAc-(1->4)-Mur2Ac(oyl-L-Ala-gamma-D-Glu-L-Lys-D-Ala-D-Ala)](n)-di-trans,octa-cis-undecaprenyl diphosphate + beta-D-GlcNAc-(1->4)-Mur2Ac(oyl-L-Ala-gamma-D-Glu-L-Lys-D-Ala-D-Ala)-di-trans,octa-cis-undecaprenyl diphosphate = [GlcNAc-(1->4)-Mur2Ac(oyl-L-Ala-gamma-D-Glu-L-Lys-D-Ala-D-Ala)](n+1)-di-trans,octa-cis-undecaprenyl diphosphate + di-trans,octa-cis-undecaprenyl diphosphate + H(+) [RHEA:23708]
Member: UDP-N-acetylmuramoyl-tripeptide--D-alanyl-D-alanine ligase (EC 6.3.2.10). Genes: murF (DRF60_17145, A0A3D9D9D3)
  D-alanyl-D-alanine + UDP-N-acetyl-alpha-D-muramoyl-L-alanyl-gamma-D-glutamyl-meso-2,6-diaminopimelate + ATP = UDP-N-acetyl-alpha-D-muramoyl-L-alanyl-gamma-D-glutamyl-meso-2,6-diaminopimeloyl-D-alanyl-D-alanine + ADP + phosphate + H(+) [RHEA:28374]
Member: phospho-N-acetylmuramoyl-pentapeptide-transferase (EC 2.7.8.13). Genes: mraY (DRF60_15860, A0A3D9DBP6)
  UDP-N-acetyl-alpha-D-muramoyl-L-alanyl-gamma-D-glutamyl-meso-2,6-diaminopimeloyl-D-alanyl-D-alanine + di-trans,octa-cis-undecaprenyl phosphate = di-trans,octa-cis-undecaprenyl diphospho-N-acetyl-alpha-D-muramoyl-L-alanyl-D-glutamyl-meso-2,6-diaminopimeloyl-D-alanyl-D-alanine + UMP [RHEA:28386]
Member: undecaprenyldiphospho-muramoylpentapeptide beta-N-acetylglucosaminyltransferase (EC 2.4.1.227). Genes: murG (DRF60_15875, A0A3D9DBN9)
  di-trans,octa-cis-undecaprenyl diphospho-N-acetyl-alpha-D-muramoyl-L-alanyl-D-glutamyl-meso-2,6-diaminopimeloyl-D-alanyl-D-alanine + UDP-N-acetyl-alpha-D-glucosamine = di-trans,octa-cis-undecaprenyl diphospho-[N-acetyl-alpha-D-glucosaminyl-(1->4)]-N-acetyl-alpha-D-muramoyl-L-alanyl-D-glutamyl-meso-2,6-diaminopimeloyl-D-alanyl-D-alanine + UDP + H(+) [RHEA:31227]
Other members. Genes: DRF60_12975 (A0A3D9DFP0), DRF60_05440 (A0A3D9DMP7)

Pathway: peptidoglycan biosynthesis (cell wall biogenesis) in Chryseobacterium elymi.
